Lipoprotein biosynthesis (diacylglyceryl transfer) in Marinomonas ushuaiensis DSM 15871

Class: Protein modification. Proteins placed by automatic annotation (unreviewed entries).

Member: phosphatidylglycerol--prolipoprotein diacylglyceryl transferase (EC 2.5.1.145). Genes: lgt (MUS1_03725, X7E265)
  L-cysteinyl-[prolipoprotein] + a 1,2-diacyl-sn-glycero-3-phospho-(1'-sn-glycerol) = an S-1,2-diacyl-sn-glyceryl-L-cysteinyl-[prolipoprotein] + sn-glycerol 1-phosphate + H(+) [RHEA:56712]
